# Terpenoid backbone biosynthesis - Phytohabitans flavus
KEGG pathway pfla00900
Organism: Phytohabitans flavus (Prokaryotes > Bacteria > Actinomycetota > Phytohabitans)
Derived from the reference map by orthology, which does not show that the pathway is active here.
Class: Metabolism > Metabolism of terpenoids and polyketides

C10-C20 isoprenoid biosynthesis, bacteria (module M00364, complete in this genome):
(1) Dimethylallyl diphosphate + Isopentenyl diphosphate => Geranyl diphosphate. Dimethylallyl diphosphate + Isopentenyl diphosphate <=> Diphosphate + Geranyl diphosphate (R01658, EC 2.5.1.1). Catalysed by geranylgeranyl diphosphate synthase, type I: Pflav_056000, Pflav_027730, Pflav_090260.
(2) Geranyl diphosphate + Isopentenyl diphosphate => trans,trans-Farnesyl diphosphate. Geranyl diphosphate + Isopentenyl diphosphate <=> Diphosphate + trans,trans-Farnesyl diphosphate (R02003, EC 2.5.1.10). Catalysed by geranylgeranyl diphosphate synthase, type I: Pflav_056000, Pflav_027730, Pflav_090260.
(3) trans,trans-Farnesyl diphosphate + Isopentenyl diphosphate => Geranylgeranyl diphosphate. trans,trans-Farnesyl diphosphate + Isopentenyl diphosphate <=> Diphosphate + Geranylgeranyl diphosphate (R02061, EC 2.5.1.29). Catalysed by geranylgeranyl diphosphate synthase, type I: Pflav_056000, Pflav_027730, Pflav_090260.

C5 isoprenoid biosynthesis, non-mevalonate pathway (module M00096, partly present):
(1) D-Glyceraldehyde 3-phosphate + Pyruvate <=> 1-Deoxy-D-xylulose 5-phosphate. Pyruvate + D-Glyceraldehyde 3-phosphate <=> 1-Deoxy-D-xylulose 5-phosphate + CO2 (R05636, EC 2.2.1.7). Catalysed by 1-deoxy-D-xylulose-5-phosphate synthase: dxs (Pflav_088780).
(2) 1-Deoxy-D-xylulose 5-phosphate => 2-C-Methyl-D-erythritol 4-phosphate. Reaction R05688. No gene is listed for this step.
(3) 2-C-Methyl-D-erythritol 4-phosphate => 4-(Cytidine 5'-diphospho)-2-C-methyl-D-erythritol. 2-C-Methyl-D-erythritol 4-phosphate + CTP <=> 4-(Cytidine 5'-diphospho)-2-C-methyl-D-erythritol + Diphosphate (R05633, EC 2.7.7.60). Catalysed by 2-C-methyl-D-erythritol 4-phosphate cytidylyltransferase: Pflav_067140.
(4) 4-(Cytidine 5'-diphospho)-2-C-methyl-D-erythritol => 2-Phospho-4-(cytidine 5'-diphospho)-2-C-methyl-D-erythritol. 4-(Cytidine 5'-diphospho)-2-C-methyl-D-erythritol + ATP <=> 2-Phospho-4-(cytidine 5'-diphospho)-2-C-methyl-D-erythritol + ADP (R05634, EC 2.7.1.148). Catalysed by 4-diphosphocytidyl-2-C-methyl-D-erythritol kinase: ispE_1 (Pflav_013920), ispE_2 (Pflav_064550).
(5) 2-Phospho-4-(cytidine 5'-diphospho)-2-C-methyl-D-erythritol => 2-C-Methyl-D-erythritol 2,4-cyclodiphosphate. 2-Phospho-4-(cytidine 5'-diphospho)-2-C-methyl-D-erythritol <=> 2-C-Methyl-D-erythritol 2,4-cyclodiphosphate + CMP (R05637, EC 4.6.1.12). Catalysed by 2-C-methyl-D-erythritol 2,4-cyclodiphosphate synthase: ispF (Pflav_067130).
(6) 2-C-Methyl-D-erythritol 2,4-cyclodiphosphate => 1-Hydroxy-2-methyl-2-butenyl 4-diphosphate. 2-C-Methyl-D-erythritol 2,4-cyclodiphosphate + 2 Reduced ferredoxin <=> 1-Hydroxy-2-methyl-2-butenyl 4-diphosphate + H2O + 2 Oxidized ferredoxin (R08689, EC 1.17.7.1). Catalysed by (E)-4-hydroxy-3-methylbut-2-enyl-diphosphate synthase: ispG1 (Pflav_014240), Pflav_086670, Pflav_086680. Alternatively: 1-Hydroxy-2-methyl-2-butenyl 4-diphosphate + H2O + Oxidized flavodoxin <=> 2-C-Methyl-D-erythritol 2,4-cyclodiphosphate + Reduced flavodoxin (R10859, EC 1.17.7.3). Catalysed by (E)-4-hydroxy-3-methylbut-2-enyl-diphosphate synthase: ispG1, Pflav_086670, Pflav_086680.
(7) 1-Hydroxy-2-methyl-2-butenyl 4-diphosphate => Isopentenyl diphosphate. 1-Hydroxy-2-methyl-2-butenyl 4-diphosphate + 2 Reduced ferredoxin + 2 H+ <=> Isopentenyl diphosphate + 2 Oxidized ferredoxin + H2O (R05884, EC 1.17.7.4). Catalysed by 4-hydroxy-3-methylbut-2-en-1-yl diphosphate reductase: ispH (Pflav_063140), Pflav_027750.
(8) Isopentenyl diphosphate <=> Dimethylallyl diphosphate (R01123, EC 5.3.3.2). Catalysed by isopentenyl-diphosphate Delta-isomerase: idi (Pflav_071860).

Further reactions:
Acetyl-CoA <=> Acetoacetyl-CoA. 2 Acetyl-CoA <=> CoA + Acetoacetyl-CoA (R00238, EC 2.3.1.9). Catalysed by acetyl-CoA C-acetyltransferase: Pflav_071500, Pflav_079720, Pflav_084350, Pflav_079710.
trans-Anhydromevalonate 5-phosphate => Isopentenyl phosphate. trans-Anhydromevalonate 5-phosphate <=> Isopentenyl phosphate + CO2 (R12895, EC 4.1.1.126). Catalysed by flavin prenyltransferase: ubiX (Pflav_073930).
Geranyl diphosphate + Isopentenyl diphosphate => 2-cis,6-trans-Farnesyl diphosphate. Geranyl diphosphate + Isopentenyl diphosphate <=> 2-cis,6-trans-Farnesyl diphosphate + Diphosphate (R08528, EC 2.5.1.68). Catalysed by short-chain Z-isoprenyl diphosphate synthase: uppS (Pflav_063400).
2-cis,6-trans-Farnesyl diphosphate => trans,polycis-Polyprenyl diphosphate. 2-cis,6-trans-Farnesyl diphosphate + n Isopentenyl diphosphate <=> n Diphosphate + trans,polycis-Polyprenyl diphosphate (R09731, EC 2.5.1.88). Catalysed by trans,polycis-polyprenyl diphosphate synthase: uppS1 (Pflav_057510).
1-Hydroxy-2-methyl-2-butenyl 4-diphosphate => Dimethylallyl diphosphate. Dimethylallyl diphosphate + 2 Oxidized ferredoxin + H2O <=> 1-Hydroxy-2-methyl-2-butenyl 4-diphosphate + 2 Reduced ferredoxin + 2 H+ (R08210, EC 1.17.7.4). Catalysed by 4-hydroxy-3-methylbut-2-en-1-yl diphosphate reductase: ispH, Pflav_027750.

Modules complete in this genome:
C10-C20 isoprenoid biosynthesis, bacteria (M00364)
C10-C20 isoprenoid biosynthesis, archaea (M00365)
